One subsystem of AGORA2 Bifidobacterium animalis ERR2221385, a genome-scale metabolic model of Bifidobacterium animalis ERR2221385, version 2.01: 15 reactions and 15 genes.

- 5 Methyltetrahydropteroyltri L glutamate + S-Adenosyl-L-homocysteine + proton <=> S-Adenosyl-L-methionine + Tetrahydropteroyltri L glutamate in the cytosol. Methyltransferase (EC 2.1.1.-), encoded by ERR2221385.contigs.RAST.CDS.1292.
- S-Adenosyl-L-homocysteine + Water <=> Adenine + S-Ribosyl-L-homocysteine in the cytosol. S-adenosylhomocysteine nucleosidase reversible (EC 3.2.2.9), encoded by ERR2221385.contigs.RAST.CDS.879 and ERR2221385.contigs.RAST.CDS.879.
- S-Ribosyl-L-homocysteine => 4,5-dihydroxy-2,3-pentanedione + L-homocysteine in the cytosol. S-ribosylhomocysteine cleavage enzyme (EC 4.4.1.21), encoded by ERR2221385.contigs.RAST.CDS.1584.
- O-Acetyl-L-homoserine + Reduced thioredoxin + thiosulfate(2-) <=> Acetate + proton + L-homocysteine + Sulfite + Oxidized thioredoxin in the cytosol. O-Acetyl-L-homoserine acetate-lyase (EC 2.5.1.49), encoded by ERR2221385.contigs.RAST.CDS.973 or ERR2221385.contigs.RAST.CDS.1112 or ERR2221385.contigs.RAST.CDS.1040 or ERR2221385.contigs.RAST.CDS.974.
- L-homocysteine + L-serine => L-cystathionine + Water in the cytosol. Cystathionine Beta-Synthase (EC 4.2.1.22), encoded by ERR2221385.contigs.RAST.CDS.1604.
- L-cystathionine + Water => 2-Oxobutanoate + L-cysteine + Ammonium in the cytosol. Cystathionine G-Lyase (EC 4.4.1.1), encoded by ERR2221385.contigs.RAST.CDS.972 or ERR2221385.contigs.RAST.CDS.1605.
- L-cysteine + Water => Hydrogen sulfide + Ammonium + Pyruvate in the cytosol. Cysteine Desulfhydrase (EC 4.4.1.1), encoded by (ERR2221385.contigs.RAST.CDS.1605 or ERR2221385.contigs.RAST.CDS.972) or ERR2221385.contigs.RAST.CDS.1102.
- O-Acetyl-L-homoserine + Hydrogen sulfide => Acetate + proton + L-homocysteine in the cytosol. O-acetylhomoserine (thiol)-lyase (EC 2.5.1.49), encoded by ERR2221385.contigs.RAST.CDS.974 or ERR2221385.contigs.RAST.CDS.1040 or ERR2221385.contigs.RAST.CDS.1112 or ERR2221385.contigs.RAST.CDS.973.
- 5 Methyltetrahydropteroyltri L glutamate + L-homocysteine => L-methionine + Tetrahydropteroyltri L glutamate in the cytosol. 5 methyltetrahydropteroyltriglutamate homocysteine S methyltransferase (EC 2.1.1.14), encoded by ERR2221385.contigs.RAST.CDS.1292.
- ATP + Water + L-methionine => S-Adenosyl-L-methionine + hydrogenphosphate + Diphosphate in the cytosol. Methionine Adenosyltransferase (EC 2.5.1.6), encoded by ERR2221385.contigs.RAST.CDS.1535.
- L-Methionine Sulfoxide + Reduced thioredoxin <=> Water + L-methionine + Oxidized thioredoxin in the cytosol. L-methionine-S-oxide reductase, reversible (EC 1.8.4.13, 1.8.4.14), encoded by ERR2221385.contigs.RAST.CDS.1130.
- Hydrogen sulfide + O-Succinyl-L-homoserine => proton + L-homocysteine + Succinate in the cytosol. O-succinylhomoserine lyase (H2S), irreversible (EC 4.2.99.9), encoded by ERR2221385.contigs.RAST.CDS.1040 or ERR2221385.contigs.RAST.CDS.1112 or ERR2221385.contigs.RAST.CDS.973.
- L-cystathionine + Water => L-homocysteine + Ammonium + Pyruvate in the cytosol. cystathionine b-lyase (EC 4.4.1.8), encoded by ERR2221385.contigs.RAST.CDS.1102.
- L-homoserine + Succinyl-CoA => Coenzyme A + O-Succinyl-L-homoserine in the cytosol. homoserine O-succinyltransferase (EC 2.3.1.46), encoded by ERR2221385.contigs.RAST.CDS.227.
- L-serine => Ammonium + Pyruvate in the cytosol. L-Serine Ammonia-Lyase Ec:4.3.1.17, encoded by ERR2221385.contigs.RAST.CDS.1165 and ERR2221385.contigs.RAST.CDS.1165.

Subsystem: Methionine and cysteine metabolism